AMP biosynthesis via salvage pathway in Microvirga subterranea

Class: Purine metabolism. Proteins placed by automatic annotation (unreviewed entries).

Sub-pathway: AMP from ADP
Step 1 of 1: adenylate kinase (EC 2.7.4.3). Genes: adk (DES45_102444, A0A370HRX0)
  AMP + ATP = 2 ADP [RHEA:12973]

Sub-pathway: AMP from adenine
Step 1 of 1: adenine phosphoribosyltransferase (EC 2.4.2.7). Genes: apt (DES45_104154, A0A370HKW9)
  AMP + diphosphate = 5-phospho-alpha-D-ribose 1-diphosphate + adenine [RHEA:16609]
